Organism: Cicer arietinum

Inferred computationally, by protein orthology, from the curated rice pathway; names of forms and residue numbers follow that pathway's proteins.

Steps:

Step 1: Removal of remaining Flap
Equation: Processive complex:Okazaki fragment:Remaining flap -> Processive complex:nicked DNA from adjacent Okazaki fragments
Compartment: nucleoplasm
Catalysed by: Ca_03585, 5'-flap endonuclease activity
Where:
  Processive complex:Okazaki fragment:Remaining flap = complex of Okazaki fragment, Remaining Flap, origin of replication, PCNA homotrimer, DNA polymerase delta tetramer
  PCNA homotrimer = complex of 3 Ca_15583
  DNA polymerase delta tetramer = complex of Ca_04212, Ca_07311, Ghost homologue of POLD3, Ghost homologue of POLD4
  Processive complex:nicked DNA from adjacent Okazaki fragments = complex of origin of replication, PCNA homotrimer, DNA polymerase delta tetramer, Okazaki fragment minus Flap

Participating genes (4): Ca_03585, Ca_04212, Ca_07311, Ca_15583

Pathway: Maturation
Plant Reactome R-CAR-9675782

Part of: Synthesis of DNA